AGORA2 Bacteroides acidifaciens ERR2221208: Fatty acid synthesis
Organism: Bacteroides acidifaciens ERR2221208
102 reactions and 9 genes.

reaction | equation | compartment | EC | gene rule | PMID
EAR100x: enoyl-[acyl-carrier-protein] reductase (NADH) (n-C10:0) | proton + Nicotinamide adenine dinucleotide - reduced + trans-Dec-2-enoyl-[acyl-carrier protein] → Decanoyl-ACP (n-C10:0ACP) + Nicotinamide adenine dinucleotide | cytosol | 1.3.1.9 | ERR2221208.contigs.RAST.CDS.1467 | -
3OAS120: 3-oxoacyl-[acyl-carrier-protein] synthase (n-C12:0) | Decanoyl-ACP (n-C10:0ACP) + proton + Malonyl-[acyl-carrier protein] → 3-Oxododecanoyl-[acyl-carrier protein] + acyl carrier protein + Carbon dioxide | cytosol | 2.3.1.41 | ERR2221208.contigs.RAST.CDS.405 and ERR2221208.contigs.RAST.CDS.4225 | -
3OAR120: 3-oxoacyl-[acyl-carrier-protein] reductase (n-C12:0) | 3-Oxododecanoyl-[acyl-carrier protein] + proton + Nicotinamide adenine dinucleotide phosphate - reduced ⇌ (R)-3-Hydroxydodecanoyl-[acyl-carrier protein] + Nicotinamide adenine dinucleotide phosphate | cytosol | 1.1.1.100 | ERR2221208.contigs.RAST.CDS.3627 | -
FAS140ACPrev: Fatty-acyl-ACP synthase (n-C14:0ACP), reversed | acyl carrier protein + Carbon dioxide + Water + Myristoyl-ACP (n-C14:0ACP) + 2 Nicotinamide adenine dinucleotide phosphate → Dodecanoyl-ACP (n-C12:0ACP) + 3 proton + Malonyl-[acyl-carrier protein] + 2 Nicotinamide adenine dinucleotide phosphate - reduced | cytosol | - | - | -
3OAS140: 3-oxoacyl-[acyl-carrier-protein] synthase (n-C14:0) | Dodecanoyl-ACP (n-C12:0ACP) + proton + Malonyl-[acyl-carrier protein] → 3-Oxotetradecanoyl-[acyl-carrier protein] + acyl carrier protein + Carbon dioxide | cytosol | 2.3.1.41 | ERR2221208.contigs.RAST.CDS.405 and ERR2221208.contigs.RAST.CDS.4225 | -
3OAR140: 3-oxoacyl-[acyl-carrier-protein] reductase (n-C14:0) | 3-Oxotetradecanoyl-[acyl-carrier protein] + proton + Nicotinamide adenine dinucleotide phosphate - reduced ⇌ (R)-3-Hydroxytetradecanoyl-[acyl-carrier protein] + Nicotinamide adenine dinucleotide phosphate | cytosol | 1.1.1.100 | ERR2221208.contigs.RAST.CDS.3627 | -
3OAS100: 3-oxoacyl-[acyl-carrier-protein] synthase (n-C10:0) | proton + Malonyl-[acyl-carrier protein] + Octanoyl-ACP (n-C8:0ACP) → 3-Oxodecanoyl-[acyl-carrier protein] + acyl carrier protein + Carbon dioxide | cytosol | 2.3.1.41 | ERR2221208.contigs.RAST.CDS.405 and ERR2221208.contigs.RAST.CDS.4225 | -
3OAR100: 3-oxoacyl-[acyl-carrier-protein] reductase (n-C10:0) | 3-Oxodecanoyl-[acyl-carrier protein] + proton + Nicotinamide adenine dinucleotide phosphate - reduced ⇌ (R)-3-Hydroxydecanoyl-[acyl-carrier protein] + Nicotinamide adenine dinucleotide phosphate | cytosol | 1.1.1.100 | ERR2221208.contigs.RAST.CDS.3627 | -
3OAS10M11: 10-methyl-undecanoyl-ACPmalonyl-[acyl-carrier-protein] C-acyltransferase (decarboxylating) | 10-methyl-undecanoyl-ACP + proton + Malonyl-[acyl-carrier protein] → 12-methyl-3-oxo-tridecanoyl-ACP + acyl carrier protein + Carbon dioxide | cytosol | 2.3.1.41 | ERR2221208.contigs.RAST.CDS.4225 and ERR2221208.contigs.RAST.CDS.405 | -
3OAR12M13: 12-methyl-3-oxo-tridecanoyl-ACPNADP+ oxidoreductase | 12-methyl-3-oxo-tridecanoyl-ACP + proton + Nicotinamide adenine dinucleotide phosphate - reduced ⇌ 12-methyl-3-hydroxy-tridecanoyl-ACP + Nicotinamide adenine dinucleotide phosphate | cytosol | 1.1.1.100 | ERR2221208.contigs.RAST.CDS.3627 | -
3OAS10M12: 10-methyl-dodecanoyl-ACPmalonyl-[acyl-carrier-protein] C-acyltransferase (decarboxylating) | 10-methyl-dodecanoyl-ACP + proton + Malonyl-[acyl-carrier protein] → 12-methyl-3-oxo-tetra-decanoyl-ACP + acyl carrier protein + Carbon dioxide | cytosol | 2.3.1.41 | ERR2221208.contigs.RAST.CDS.405 and ERR2221208.contigs.RAST.CDS.4225 | -
3OAR12M14: 12-methyl-3-oxo-tetra-decanoyl-ACPNADP+ oxidoreductase | 12-methyl-3-oxo-tetra-decanoyl-ACP + proton + Nicotinamide adenine dinucleotide phosphate - reduced ⇌ 12-methyl-3-hydroxy-tetra-decanoyl-ACP + Nicotinamide adenine dinucleotide phosphate | cytosol | 1.1.1.100 | ERR2221208.contigs.RAST.CDS.3627 | -
3HAD12M14: 12-methyl-3-hydroxy-tetra-decanoyl-ACP hydro-lyase | 12-methyl-3-hydroxy-tetra-decanoyl-ACP → 12-methyl-trans-tetra-dec-2-enoyl-ACP + Water | cytosol | 4.2.1.59 | - | -
EAR12M14x: 12-methyl-trans-tetra-dec-2-enoyl-ACPNAD+ oxidoreductase (A-specific) | 12-methyl-trans-tetra-dec-2-enoyl-ACP + proton + Nicotinamide adenine dinucleotide - reduced → 12-methyl-tetra-decanoyl-ACP + Nicotinamide adenine dinucleotide | cytosol | 1.3.1.9 | ERR2221208.contigs.RAST.CDS.1467 | -
3OAS12M14: 12-methyl-tetra-decanoyl-ACPmalonyl-[acyl-carrier-protein] C-acyltransferase (decarboxylating) | 12-methyl-tetra-decanoyl-ACP + proton + Malonyl-[acyl-carrier protein] → 14-methyl-3-oxo-hexa-decanoyl-ACP + acyl carrier protein + Carbon dioxide | cytosol | 2.3.1.41 | ERR2221208.contigs.RAST.CDS.4225 and ERR2221208.contigs.RAST.CDS.405 | -
3OAR14M16: 14-methyl-3-oxo-hexa-decanoyl-ACPNADP+ oxidoreductase | 14-methyl-3-oxo-hexa-decanoyl-ACP + proton + Nicotinamide adenine dinucleotide phosphate - reduced ⇌ 14-methyl-3-hydroxy-hexa-decanoyl-ACP + Nicotinamide adenine dinucleotide phosphate | cytosol | 1.1.1.100 | ERR2221208.contigs.RAST.CDS.3627 | -
3HAD14M16: 14-methyl-3-hydroxy-hexa-decanoyl-ACP hydro-lyase | 14-methyl-3-hydroxy-hexa-decanoyl-ACP → 14-methyl-trans-hexa-dec-2-enoyl-ACP + Water | cytosol | 4.2.1.59 | - | -
EAR14M16x: 14-methyl-trans-hexa-dec-2-enoyl-ACPNAD+ oxidoreductase (A-specific) | 14-methyl-trans-hexa-dec-2-enoyl-ACP + proton + Nicotinamide adenine dinucleotide - reduced → 14-methyl-hexa-decanoyl-ACP + Nicotinamide adenine dinucleotide | cytosol | 1.3.1.9 | ERR2221208.contigs.RAST.CDS.1467 | -
3OAS11M12: 11-methyl-dodecanoyl-ACPmalonyl-[acyl-carrier-protein] C-acyltransferase (decarboxylating) | 11-methyl-dodecanoyl-ACP + proton + Malonyl-[acyl-carrier protein] → 13-methyl-3-oxo-tetra-decanoyl-ACP + acyl carrier protein + Carbon dioxide | cytosol | 2.3.1.41 | ERR2221208.contigs.RAST.CDS.405 and ERR2221208.contigs.RAST.CDS.4225 | -
3OAR13M14: 13-methyl-3-oxo-tetra-decanoyl-ACPNADP+ oxidoreductase | 13-methyl-3-oxo-tetra-decanoyl-ACP + proton + Nicotinamide adenine dinucleotide phosphate - reduced ⇌ 13-methyl-3-hydroxy-tetra-decanoyl-ACP + Nicotinamide adenine dinucleotide phosphate | cytosol | 1.1.1.100 | ERR2221208.contigs.RAST.CDS.3627 | -
3HAD13M14: 13-methyl-3-hydroxy-tetra-decanoyl-ACP hydro-lyase | 13-methyl-3-hydroxy-tetra-decanoyl-ACP → 13-methyl-trans-tetra-dec-2-enoyl-ACP + Water | cytosol | 4.2.1.59 | - | -
EAR13M14x: 13-methyl-trans-tetra-dec-2-enoyl-ACPNAD+ oxidoreductase (A-specific) | 13-methyl-trans-tetra-dec-2-enoyl-ACP + proton + Nicotinamide adenine dinucleotide - reduced → 13-methyl-tetra-decanoyl-ACP + Nicotinamide adenine dinucleotide | cytosol | 1.3.1.9 | ERR2221208.contigs.RAST.CDS.1467 | -
3OAS13M14: 13-methyl-tetra-decanoyl-ACPmalonyl-[acyl-carrier-protein] C-acyltransferase (decarboxylating) | 13-methyl-tetra-decanoyl-ACP + proton + Malonyl-[acyl-carrier protein] → 15-methyl-3-oxo-hexa-decanoyl-ACP + acyl carrier protein + Carbon dioxide | cytosol | 2.3.1.41 | ERR2221208.contigs.RAST.CDS.405 and ERR2221208.contigs.RAST.CDS.4225 | -
3OAR15M16: 15-methyl-3-oxo-hexa-decanoyl-ACPNADP+ oxidoreductase | 15-methyl-3-oxo-hexa-decanoyl-ACP + proton + Nicotinamide adenine dinucleotide phosphate - reduced ⇌ 15-methyl-3-hydroxy-hexa-decanoyl-ACP + Nicotinamide adenine dinucleotide phosphate | cytosol | 1.1.1.100 | ERR2221208.contigs.RAST.CDS.3627 | -
3HAD15M16: 15-methyl-3-hydroxy-hexa-decanoyl-ACP hydro-lyase | 15-methyl-3-hydroxy-hexa-decanoyl-ACP → 15-methyl-trans-hexa-dec-2-enoyl-ACP + Water | cytosol | 4.2.1.59 | - | -
EAR15M16x: 15-methyl-trans-hexa-dec-2-enoyl-ACPNAD+ oxidoreductase (A-specific) | 15-methyl-trans-hexa-dec-2-enoyl-ACP + proton + Nicotinamide adenine dinucleotide - reduced → 15-methyl-hexa-decanoyl-ACP + Nicotinamide adenine dinucleotide | cytosol | 1.3.1.9 | ERR2221208.contigs.RAST.CDS.1467 | -
3OAS12M13: 12-methyl-tridecanoyl-ACPmalonyl-[acyl-carrier-protein] C-acyltransferase (decarboxylating) | 12-methyl-tridecanoyl-ACP + proton + Malonyl-[acyl-carrier protein] → 14-methyl-3-oxo-pentadecanoyl-ACP + acyl carrier protein + Carbon dioxide | cytosol | 2.3.1.41 | ERR2221208.contigs.RAST.CDS.4225 and ERR2221208.contigs.RAST.CDS.405 | -
3OAR14M15: 14-methyl-3-oxo-pentadecanoyl-ACPNADP+ oxidoreductase | 14-methyl-3-oxo-pentadecanoyl-ACP + proton + Nicotinamide adenine dinucleotide phosphate - reduced ⇌ 14-methyl-3-hydroxy-pentadecanoyl-ACP + Nicotinamide adenine dinucleotide phosphate | cytosol | 1.1.1.100 | ERR2221208.contigs.RAST.CDS.3627 | -
3OAS160: 3-oxoacyl-[acyl-carrier-protein] synthase (n-C16:0) | proton + Malonyl-[acyl-carrier protein] + Myristoyl-ACP (n-C14:0ACP) → 3-Oxohexadecanoyl-[acyl-carrier protein] + acyl carrier protein + Carbon dioxide | cytosol | 2.3.1.41 | ERR2221208.contigs.RAST.CDS.405 and ERR2221208.contigs.RAST.CDS.4225 | -
3OAR160: 3-oxoacyl-[acyl-carrier-protein] reductase (n-C16:0) | 3-Oxohexadecanoyl-[acyl-carrier protein] + proton + Nicotinamide adenine dinucleotide phosphate - reduced ⇌ R-3-hydroxypalmitoyl-[acyl-carrier protein] + Nicotinamide adenine dinucleotide phosphate | cytosol | 1.1.1.100 | ERR2221208.contigs.RAST.CDS.3627 | -
3OAS180: 3-oxoacyl-[acyl-carrier-protein] synthase (n-C18:0) | proton + Malonyl-[acyl-carrier protein] + Palmitoyl-ACP (n-C16:0ACP) → 3-Oxooctadecanoyl-[acyl-carrier protein] + acyl carrier protein + Carbon dioxide | cytosol | 2.3.1.41 | ERR2221208.contigs.RAST.CDS.4225 and ERR2221208.contigs.RAST.CDS.405 | -
3OAR180: 3-oxoacyl-[acyl-carrier-protein] reductase (n-C18:0) | 3-Oxooctadecanoyl-[acyl-carrier protein] + proton + Nicotinamide adenine dinucleotide phosphate - reduced ⇌ (R)-3-Hydroxyoctadecanoyl-[acyl-carrier protein] + Nicotinamide adenine dinucleotide phosphate | cytosol | 1.1.1.100 | ERR2221208.contigs.RAST.CDS.3627 | -
3OAS2M3: 2-methylpropionyl-ACPmalonyl-[acyl-carrier-protein] C-acyltransferase (decarboxylating) | 2-methylpropionyl-ACP,isobutyryl-ACP + proton + Malonyl-[acyl-carrier protein] → 4-methyl-3-oxo-pentanoyl-ACP + acyl carrier protein + Carbon dioxide | cytosol | 2.3.1.41 | ERR2221208.contigs.RAST.CDS.405 and ERR2221208.contigs.RAST.CDS.4225 | -
3OAR4M5: 4-methyl-3-oxo-pentanoyl-ACPNADP+ oxidoreductase | 4-methyl-3-oxo-pentanoyl-ACP + proton + Nicotinamide adenine dinucleotide phosphate - reduced ⇌ 4-methyl-3-hydroxy-pentanoyl-ACP + Nicotinamide adenine dinucleotide phosphate | cytosol | 1.1.1.100 | ERR2221208.contigs.RAST.CDS.3627 | -
3OAS3M4: 3-methylbutanoyl-ACPmalonyl-[acyl-carrier-protein] C-acyltransferase (decarboxylating) | 3-methylbutanoyl-ACP,isovaleryl-ACP + proton + Malonyl-[acyl-carrier protein] → 5-methyl-3-oxo-hexanoyl-ACP + acyl carrier protein + Carbon dioxide | cytosol | 2.3.1.41 | ERR2221208.contigs.RAST.CDS.405 and ERR2221208.contigs.RAST.CDS.4225 | -
3OAR5M6: 5-methyl-3-oxo-hexanoyl-ACPNADP+ oxidoreductase | 5-methyl-3-oxo-hexanoyl-ACP + proton + Nicotinamide adenine dinucleotide phosphate - reduced ⇌ 5-methyl-3-hydroxy-hexanoyl-ACP + Nicotinamide adenine dinucleotide phosphate | cytosol | 1.1.1.100 | ERR2221208.contigs.RAST.CDS.3627 | -
3HAD5M6: 5-methyl-3-hydroxy-hexanoyl-ACP hydro-lyase | 5-methyl-3-hydroxy-hexanoyl-ACP → 5-methyl-trans-hex-2-enoyl-ACP + Water | cytosol | 4.2.1.59 | - | -
EAR5M6x: 5-methyl-trans-hex-2-enoyl-ACPNAD+ oxidoreductase (A-specific) | 5-methyl-trans-hex-2-enoyl-ACP + proton + Nicotinamide adenine dinucleotide - reduced → 5-methyl-hexanoyl-ACP + Nicotinamide adenine dinucleotide | cytosol | 1.3.1.9 | ERR2221208.contigs.RAST.CDS.1467 | -
3OAS5M6: 5-methyl-hexanoyl-ACPmalonyl-[acyl-carrier-protein] C-acyltransferase (decarboxylating) | 5-methyl-hexanoyl-ACP + proton + Malonyl-[acyl-carrier protein] → 7-methyl-3-oxo-octanoyl-ACP + acyl carrier protein + Carbon dioxide | cytosol | 2.3.1.41 | ERR2221208.contigs.RAST.CDS.4225 and ERR2221208.contigs.RAST.CDS.405 | -
3OAR7M8: 7-methyl-3-oxo-octanoyl-ACPNADP+ oxidoreductase | 7-methyl-3-oxo-octanoyl-ACP + proton + Nicotinamide adenine dinucleotide phosphate - reduced ⇌ 7-methyl-3-hydroxy-octanoyl-ACP + Nicotinamide adenine dinucleotide phosphate | cytosol | 1.1.1.100 | ERR2221208.contigs.RAST.CDS.3627 | -
3HAD7M8: 7-methyl-3-hydroxy-octanoyl-ACP hydro-lyase | 7-methyl-3-hydroxy-octanoyl-ACP → 7-methyl-trans-oct-2-enoyl-ACP + Water | cytosol | 4.2.1.59 | - | -
EAR7M8x: 7-methyl-trans-oct-2-enoyl-ACPNAD+ oxidoreductase (A-specific) | 7-methyl-trans-oct-2-enoyl-ACP + proton + Nicotinamide adenine dinucleotide - reduced → 7-methyl-octanoyl-ACP + Nicotinamide adenine dinucleotide | cytosol | 1.3.1.9 | ERR2221208.contigs.RAST.CDS.1467 | -
3OAS7M8: 7-methyl-octanoyl-ACPmalonyl-[acyl-carrier-protein] C-acyltransferase (decarboxylating) | 7-methyl-octanoyl-ACP + proton + Malonyl-[acyl-carrier protein] → 9-methyl-3-oxo-decanoyl-ACP + acyl carrier protein + Carbon dioxide | cytosol | 2.3.1.41 | ERR2221208.contigs.RAST.CDS.4225 and ERR2221208.contigs.RAST.CDS.405 | -
3OAR9M10: 9-methyl-3-oxo-decanoyl-ACPNADP+ oxidoreductase | 9-methyl-3-oxo-decanoyl-ACP + proton + Nicotinamide adenine dinucleotide phosphate - reduced ⇌ 9-methyl-3-hydroxy-decanoyl-ACP + Nicotinamide adenine dinucleotide phosphate | cytosol | 1.1.1.100 | ERR2221208.contigs.RAST.CDS.3627 | -
3HAD9M10: 9-methyl-3-hydroxy-decanoyl-ACP hydro-lyase | 9-methyl-3-hydroxy-decanoyl-ACP → 9-methyl-trans-dec-2-enoyl-ACP + Water | cytosol | 4.2.1.59 | - | -
EAR9M10x: 9-methyl-trans-dec-2-enoyl-ACPNAD+ oxidoreductase (A-specific) | 9-methyl-trans-dec-2-enoyl-ACP + proton + Nicotinamide adenine dinucleotide - reduced → 9-methyl-decanoyl-ACP + Nicotinamide adenine dinucleotide | cytosol | 1.3.1.9 | ERR2221208.contigs.RAST.CDS.1467 | -
3OAS9M10: 9-methyl-decanoyl-ACPmalonyl-[acyl-carrier-protein] C-acyltransferase (decarboxylating) | 9-methyl-decanoyl-ACP + proton + Malonyl-[acyl-carrier protein] → 11-methyl-3-oxo-dodecanoyl-ACP + acyl carrier protein + Carbon dioxide | cytosol | 2.3.1.41 | ERR2221208.contigs.RAST.CDS.405 and ERR2221208.contigs.RAST.CDS.4225 | -
3OAR11M12: 11-methyl-3-oxo-dodecanoyl-ACPNADP+ oxidoreductase | 11-methyl-3-oxo-dodecanoyl-ACP + proton + Nicotinamide adenine dinucleotide phosphate - reduced ⇌ 11-methyl-3-hydroxy-dodecanoyl-ACP + Nicotinamide adenine dinucleotide phosphate | cytosol | 1.1.1.100 | ERR2221208.contigs.RAST.CDS.3627 | -
3HAD11M12: 11-methyl-3-hydroxy-dodecanoyl-ACP hydro-lyase | 11-methyl-3-hydroxy-dodecanoyl-ACP → 11-methyl-trans-dodec-2-enoyl-ACP + Water | cytosol | 4.2.1.59 | - | -
EAR11M12x: 11-methyl-trans-dodec-2-enoyl-ACPNAD+ oxidoreductase (A-specific) | 11-methyl-trans-dodec-2-enoyl-ACP + proton + Nicotinamide adenine dinucleotide - reduced → 11-methyl-dodecanoyl-ACP + Nicotinamide adenine dinucleotide | cytosol | 1.3.1.9 | ERR2221208.contigs.RAST.CDS.1467 | -
3OAS4M3O6: 4-methyl-3-oxo-hexanoyl-ACPmalonyl-[acyl-carrier-protein] C-acyltransferase (decarboxylating) | 2-methylbutanoyl-ACP,2-methylbutyryl-ACP + proton + Malonyl-[acyl-carrier protein] → 4-methyl-3-oxo-hexanoyl-ACP + acyl carrier protein + Carbon dioxide | cytosol | 2.3.1.41 | ERR2221208.contigs.RAST.CDS.4225 and ERR2221208.contigs.RAST.CDS.405 | -
3OAR4M6: 4-methyl-3-oxo-hexanoyl-ACPNADP+ oxidoreductase | 4-methyl-3-oxo-hexanoyl-ACP + proton + Nicotinamide adenine dinucleotide phosphate - reduced ⇌ 4-methyl-3-hydroxy-hexanoyl-ACP + Nicotinamide adenine dinucleotide phosphate | cytosol | 1.1.1.100 | ERR2221208.contigs.RAST.CDS.3627 | -
3HAD4M6: 4-methyl-3-hydroxy-hexanoyl-ACP hydro-lyase | 4-methyl-3-hydroxy-hexanoyl-ACP → 4-methyl-trans-hex-2-enoyl-ACP + Water | cytosol | 4.2.1.59 | - | -
EAR4M6x: 4-methyl-trans-hex-2-enoyl-ACPNAD+ oxidoreductase (A-specific) | 4-methyl-trans-hex-2-enoyl-ACP + proton + Nicotinamide adenine dinucleotide - reduced → 4-methyl-hexanoyl-ACP + Nicotinamide adenine dinucleotide | cytosol | 1.3.1.9 | ERR2221208.contigs.RAST.CDS.1467 | -
3OAS4M6: 4-methyl-hexanoyl-ACPmalonyl-[acyl-carrier-protein] C-acyltransferase (decarboxylating) | 4-methyl-hexanoyl-ACP + proton + Malonyl-[acyl-carrier protein] → 6-methyl-3-oxo-octanoyl-ACP + acyl carrier protein + Carbon dioxide | cytosol | 2.3.1.41 | ERR2221208.contigs.RAST.CDS.4225 and ERR2221208.contigs.RAST.CDS.405 | -
3OAR6M8: 6-methyl-3-oxo-octanoyl-ACPNADP+ oxidoreductase | 6-methyl-3-oxo-octanoyl-ACP + proton + Nicotinamide adenine dinucleotide phosphate - reduced ⇌ 6-methyl-3-hydroxy-octanoyl-ACP + Nicotinamide adenine dinucleotide phosphate | cytosol | 1.1.1.100 | ERR2221208.contigs.RAST.CDS.3627 | -
3HAD6M8: 6-methyl-3-hydroxy-octanoyl-ACP hydro-lyase | 6-methyl-3-hydroxy-octanoyl-ACP → 6-methyl-trans-oct-2-enoyl-ACP + Water | cytosol | 4.2.1.59 | - | -
EAR6M8x: 6-methyl-trans-oct-2-enoyl-ACPNAD+ oxidoreductase (A-specific) | 6-methyl-trans-oct-2-enoyl-ACP + proton + Nicotinamide adenine dinucleotide - reduced → 6-methyl-octanoyl-ACP + Nicotinamide adenine dinucleotide | cytosol | 1.3.1.9 | ERR2221208.contigs.RAST.CDS.1467 | -
3OAS6M8: 6-methyl-octanoyl-ACPmalonyl-[acyl-carrier-protein] C-acyltransferase (decarboxylating) | 6-methyl-octanoyl-ACP + proton + Malonyl-[acyl-carrier protein] → 8-methyl-3-oxo-decanoyl-ACP + acyl carrier protein + Carbon dioxide | cytosol | 2.3.1.41 | ERR2221208.contigs.RAST.CDS.4225 and ERR2221208.contigs.RAST.CDS.405 | -
3OAR8M10: 8-methyl-3-oxo-decanoyl-ACPNADP+ oxidoreductase | 8-methyl-3-oxo-decanoyl-ACP + proton + Nicotinamide adenine dinucleotide phosphate - reduced ⇌ 8-methyl-3-hydroxy-decanoyl-ACP + Nicotinamide adenine dinucleotide phosphate | cytosol | 1.1.1.100 | ERR2221208.contigs.RAST.CDS.3627 | -
3HAD8M10: 8-methyl-3-hydroxy-decanoyl-ACP hydro-lyase | 8-methyl-3-hydroxy-decanoyl-ACP → 8-methyl-trans-dec-2-enoyl-ACP + Water | cytosol | 4.2.1.59 | - | -
EAR8M10x: 8-methyl-trans-dec-2-enoyl-ACPNAD+ oxidoreductase (A-specific) | 8-methyl-trans-dec-2-enoyl-ACP + proton + Nicotinamide adenine dinucleotide - reduced → 8-methyl-decanoyl-ACP + Nicotinamide adenine dinucleotide | cytosol | 1.3.1.9 | ERR2221208.contigs.RAST.CDS.1467 | -
3OAS8M10: 8-methyl-decanoyl-ACPmalonyl-[acyl-carrier-protein] C-acyltransferase (decarboxylating) | 8-methyl-decanoyl-ACP + proton + Malonyl-[acyl-carrier protein] → 10-methyl-3-oxo-dodecanoyl-ACP + acyl carrier protein + Carbon dioxide | cytosol | 2.3.1.41 | ERR2221208.contigs.RAST.CDS.4225 and ERR2221208.contigs.RAST.CDS.405 | -
3OAR10M12: 10-methyl-3-oxo-dodecanoyl-ACPNADP+ oxidoreductase | 10-methyl-3-oxo-dodecanoyl-ACP + proton + Nicotinamide adenine dinucleotide phosphate - reduced ⇌ 10-methyl-3-hydroxy-dodecanoyl-ACP + Nicotinamide adenine dinucleotide phosphate | cytosol | 1.1.1.100 | ERR2221208.contigs.RAST.CDS.3627 | -
3HAD10M12: 10-methyl-3-hydroxy-dodecanoyl-ACP hydro-lyase | 10-methyl-3-hydroxy-dodecanoyl-ACP → 10-methyl-trans-dodec-2-enoyl-ACP + Water | cytosol | 4.2.1.59 | - | -
EAR10M12x: 10-methyl-trans-dodec-2-enoyl-ACPNAD+ oxidoreductase (A-specific) | 10-methyl-trans-dodec-2-enoyl-ACP + proton + Nicotinamide adenine dinucleotide - reduced → 10-methyl-dodecanoyl-ACP + Nicotinamide adenine dinucleotide | cytosol | 1.3.1.9 | ERR2221208.contigs.RAST.CDS.1467 | -
3OAS4M5: 4-methyl-pentanoyl-ACPmalonyl-[acyl-carrier-protein] C-acyltransferase (decarboxylating) | 4-methyl-pentanoyl-ACP + proton + Malonyl-[acyl-carrier protein] → 6-methyl-3-oxo-heptanoyl-ACP + acyl carrier protein + Carbon dioxide | cytosol | 2.3.1.41 | ERR2221208.contigs.RAST.CDS.405 and ERR2221208.contigs.RAST.CDS.4225 | -
3OAR6M7: 6-methyl-3-oxo-heptanoyl-ACPNADP+ oxidoreductase | 6-methyl-3-oxo-heptanoyl-ACP + proton + Nicotinamide adenine dinucleotide phosphate - reduced ⇌ 6-methyl-3-hydroxy-heptanoyl-ACP + Nicotinamide adenine dinucleotide phosphate | cytosol | 1.1.1.100 | ERR2221208.contigs.RAST.CDS.3627 | -
3OAS60: 3-oxoacyl-[acyl-carrier-protein] synthase (n-C6:0) | Butyryl-ACP (n-C4:0ACP) + proton + Malonyl-[acyl-carrier protein] → 3-Oxohexanoyl-[acyl-carrier protein] + acyl carrier protein + Carbon dioxide | cytosol | 2.3.1.41 | ERR2221208.contigs.RAST.CDS.4225 and ERR2221208.contigs.RAST.CDS.405 | -
3OAR60: 3-oxoacyl-[acyl-carrier-protein] reductase (n-C6:0) | 3-Oxohexanoyl-[acyl-carrier protein] + proton + Nicotinamide adenine dinucleotide phosphate - reduced ⇌ (R)-3-Hydroxyhexanoyl-[acyl-carrier protein] + Nicotinamide adenine dinucleotide phosphate | cytosol | 1.1.1.100 | ERR2221208.contigs.RAST.CDS.3627 | -
3OAS6M7: 6-methyl-heptanoyl-ACPmalonyl-[acyl-carrier-protein] C-acyltransferase (decarboxylating) | 6-methyl-heptanoyl-ACP + proton + Malonyl-[acyl-carrier protein] → 8-methyl-3-oxo-nonanoyl-ACP + acyl carrier protein + Carbon dioxide | cytosol | 2.3.1.41 | ERR2221208.contigs.RAST.CDS.405 and ERR2221208.contigs.RAST.CDS.4225 | -
3OAR8M9: 8-methyl-3-oxo-nonanoyl-ACPNADP+ oxidoreductase | 8-methyl-3-oxo-nonanoyl-ACP + proton + Nicotinamide adenine dinucleotide phosphate - reduced ⇌ 8-methyl-3-hydroxy-nonanoyl-ACP + Nicotinamide adenine dinucleotide phosphate | cytosol | 1.1.1.100 | ERR2221208.contigs.RAST.CDS.3627 | -
3OAS80: 3-oxoacyl-[acyl-carrier-protein] synthase (n-C8:0) | proton + Hexanoyl-ACP (n-C6:0ACP) + Malonyl-[acyl-carrier protein] → 3-Oxooctanoyl-[acyl-carrier protein] + acyl carrier protein + Carbon dioxide | cytosol | 2.3.1.41 | ERR2221208.contigs.RAST.CDS.405 and ERR2221208.contigs.RAST.CDS.4225 | -
3OAR80: 3-oxoacyl-[acyl-carrier-protein] reductase (n-C8:0) | 3-Oxooctanoyl-[acyl-carrier protein] + proton + Nicotinamide adenine dinucleotide phosphate - reduced ⇌ (R)-3-Hydroxyoctanoyl-[acyl-carrier protein] + Nicotinamide adenine dinucleotide phosphate | cytosol | 1.1.1.100 | ERR2221208.contigs.RAST.CDS.3627 | -
3OAS8M9: 8-methyl-nonanoyl-ACPmalonyl-[acyl-carrier-protein] C-acyltransferase (decarboxylating) | 8-methyl-nonanoyl-ACP + proton + Malonyl-[acyl-carrier protein] → 10-methyl-3-oxo-undecanoyl-ACP + acyl carrier protein + Carbon dioxide | cytosol | 2.3.1.41 | ERR2221208.contigs.RAST.CDS.405 and ERR2221208.contigs.RAST.CDS.4225 | -
3OAR10M11: 10-methyl-3-oxo-undecanoyl-ACPNADP+ oxidoreductase | 10-methyl-3-oxo-undecanoyl-ACP + proton + Nicotinamide adenine dinucleotide phosphate - reduced ⇌ 10-methyl-3-hydroxy-undecanoyl-ACP + Nicotinamide adenine dinucleotide phosphate | cytosol | 1.1.1.100 | ERR2221208.contigs.RAST.CDS.3627 | -
KAS14: beta-ketoacyl-ACP synthase | Acetyl-ACP + proton + Malonyl-[acyl-carrier protein] → acyl carrier protein + Acetoacetyl-ACP + Carbon dioxide | cytosol | 2.3.1.41 | ERR2221208.contigs.RAST.CDS.4225 and ERR2221208.contigs.RAST.CDS.405 | -
3OAR40: 3-oxoacyl-[acyl-carrier-protein] reductase (n-C4:0) | Acetoacetyl-ACP + proton + Nicotinamide adenine dinucleotide phosphate - reduced ⇌ (3R)-3-Hydroxyacyl-[acyl-carrier protein] + Nicotinamide adenine dinucleotide phosphate | cytosol | 1.1.1.100 | ERR2221208.contigs.RAST.CDS.3627 | -
EAR10M11x: 10-methyl-trans-undec-2-enoyl-ACPNAD+ oxidoreductase (A-specific) | 10-methyl-trans-undec-2-enoyl-ACP + proton + Nicotinamide adenine dinucleotide - reduced → 10-methyl-undecanoyl-ACP + Nicotinamide adenine dinucleotide | cytosol | 1.3.1.9 | ERR2221208.contigs.RAST.CDS.1467 | -
EAR120x: enoyl-[acyl-carrier-protein] reductase (NADH) (n-C12:0) | proton + Nicotinamide adenine dinucleotide - reduced + trans-Dodec-2-enoyl-[acyl-carrier protein] → Dodecanoyl-ACP (n-C12:0ACP) + Nicotinamide adenine dinucleotide | cytosol | 1.3.1.9 | ERR2221208.contigs.RAST.CDS.1467 | -
EAR12M13x: 12-methyl-trans-tridec-2-enoyl-ACPNAD+ oxidoreductase (A-specific) | 12-methyl-trans-tridec-2-enoyl-ACP + proton + Nicotinamide adenine dinucleotide - reduced → 12-methyl-tridecanoyl-ACP + Nicotinamide adenine dinucleotide | cytosol | 1.3.1.9 | ERR2221208.contigs.RAST.CDS.1467 | -
EAR140x: enoyl-[acyl-carrier-protein] reductase (NADH) (n-C14:0) | proton + Nicotinamide adenine dinucleotide - reduced + trans-Tetradec-2-enoyl-[acyl-carrier protein] → Myristoyl-ACP (n-C14:0ACP) + Nicotinamide adenine dinucleotide | cytosol | 1.3.1.9 | ERR2221208.contigs.RAST.CDS.1467 | -
EAR14M15x: 14-methyl-trans-pentadec-2-enoyl-ACPNAD+ oxidoreductase (A-specific) | 14-methyl-trans-pentadec-2-enoyl-ACP + proton + Nicotinamide adenine dinucleotide - reduced → 14-methyl-pentadecanoyl-ACP + Nicotinamide adenine dinucleotide | cytosol | 1.3.1.9 | ERR2221208.contigs.RAST.CDS.1467 | -
EAR160x: enoyl-[acyl-carrier-protein] reductase (NADH) (n-C16:0) | proton + Nicotinamide adenine dinucleotide - reduced + trans-Hexadec-2-enoyl-[acyl-carrier protein] → Nicotinamide adenine dinucleotide + Palmitoyl-ACP (n-C16:0ACP) | cytosol | 1.3.1.9 | ERR2221208.contigs.RAST.CDS.1467 | -
EAR180x: enoyl-[acyl-carrier-protein] reductase (NADH) (n-C18:0) | proton + Nicotinamide adenine dinucleotide - reduced + trans-octadec-2-enoyl-[acyl-carrier protein] → Nicotinamide adenine dinucleotide + Octadecanoyl-ACP (n-C18:0ACP) | cytosol | 1.3.1.9 | ERR2221208.contigs.RAST.CDS.1467 | -
EAR40x: enoyl-[acyl-carrier-protein] reductase (NADH) (n-C4:0) | But-2-enoyl-[acyl-carrier protein] + proton + Nicotinamide adenine dinucleotide - reduced → Butyryl-ACP (n-C4:0ACP) + Nicotinamide adenine dinucleotide | cytosol | 1.3.1.9 | ERR2221208.contigs.RAST.CDS.1467 | -
EAR4M5x: 4-methyl-trans-pent-2-enoyl-ACPNAD+ oxidoreductase (A-specific) | 4-methyl-trans-pent-2-enoyl-ACP + proton + Nicotinamide adenine dinucleotide - reduced → 4-methyl-pentanoyl-ACP + Nicotinamide adenine dinucleotide | cytosol | 1.3.1.9 | ERR2221208.contigs.RAST.CDS.1467 | -
EAR60x: enoyl-[acyl-carrier-protein] reductase (NADH) (n-C6:0) | proton + Nicotinamide adenine dinucleotide - reduced + trans-Hex-2-enoyl-[acyl-carrier protein] → Hexanoyl-ACP (n-C6:0ACP) + Nicotinamide adenine dinucleotide | cytosol | 1.3.1.9 | ERR2221208.contigs.RAST.CDS.1467 | -
EAR6M7x: 6-methyl-trans-hept-2-enoyl-ACPNAD+ oxidoreductase (A-specific) | 6-methyl-trans-hept-2-enoyl-ACP + proton + Nicotinamide adenine dinucleotide - reduced → 6-methyl-heptanoyl-ACP + Nicotinamide adenine dinucleotide | cytosol | 1.3.1.9 | ERR2221208.contigs.RAST.CDS.1467 | -
EAR80x: enoyl-[acyl-carrier-protein] reductase (NADH) (n-C8:0) | proton + Nicotinamide adenine dinucleotide - reduced + trans-Oct-2-enoyl-[acyl-carrier protein] → Nicotinamide adenine dinucleotide + Octanoyl-ACP (n-C8:0ACP) | cytosol | 1.3.1.9 | ERR2221208.contigs.RAST.CDS.1467 | -
EAR8M9x: 8-methyl-trans-non-2-enoyl-ACPNAD+ oxidoreductase (A-specific) | 8-methyl-trans-non-2-enoyl-ACP + proton + Nicotinamide adenine dinucleotide - reduced → 8-methyl-nonanoyl-ACP + Nicotinamide adenine dinucleotide | cytosol | 1.3.1.9 | ERR2221208.contigs.RAST.CDS.1467 | -
FACOAL140i: Fatty-Acid- Coenzyme A Ligase (Tetradecanoate) | ATP + Coenzyme A + tetradecanoate (n-C14:0) → AMP + Diphosphate + Tetradecanoyl-CoA (n-C14:0CoA) | cytosol | 6.2.1.3 | ERR2221208.contigs.RAST.CDS.2068 or ERR2221208.contigs.RAST.CDS.1592 or ERR2221208.contigs.RAST.CDS.3284 or ERR2221208.contigs.RAST.CDS.1276 or ERR2221208.contigs.RAST.CDS.1515 | -
FACOAL160i: C160 Fatty Acid Activation | ATP + Coenzyme A + Hexadecanoate (n-C16:0) → AMP + Palmitoyl-CoA (n-C16:0CoA) + Diphosphate | cytosol | 6.2.1.3 | ERR2221208.contigs.RAST.CDS.2068 or ERR2221208.contigs.RAST.CDS.1592 or ERR2221208.contigs.RAST.CDS.3284 or ERR2221208.contigs.RAST.CDS.1276 or ERR2221208.contigs.RAST.CDS.1515 | -
FACOAL161: Fatty-Acid- Coenzyme A Ligase (Hexadecenoate) | ATP + Coenzyme A + Hexadecenoate (n-C16:1) ⇌ AMP + Hexadecenoyl-CoA (n-C16:1CoA) + Diphosphate | cytosol | - | ERR2221208.contigs.RAST.CDS.1515 or ERR2221208.contigs.RAST.CDS.1276 or ERR2221208.contigs.RAST.CDS.1592 or ERR2221208.contigs.RAST.CDS.3284 or ERR2221208.contigs.RAST.CDS.2068 | -
FACOAL180i: C180 Fatty Acid Activation | ATP + Coenzyme A + octadecanoate (n-C18:0) → AMP + Diphosphate + Stearoyl-CoA (n-C18:0CoA) | cytosol | 6.2.1.3 | ERR2221208.contigs.RAST.CDS.1276 or ERR2221208.contigs.RAST.CDS.1515 or ERR2221208.contigs.RAST.CDS.1592 or ERR2221208.contigs.RAST.CDS.3284 or ERR2221208.contigs.RAST.CDS.2068 | -
FACOAL181i: C181 Fatty Acid Activation | ATP + Coenzyme A + octadecenoate (n-C18:1) → AMP + Octadecenoyl-CoA (n-C18:1CoA) + Diphosphate | cytosol | 6.2.1.3 | ERR2221208.contigs.RAST.CDS.2068 or ERR2221208.contigs.RAST.CDS.1592 or ERR2221208.contigs.RAST.CDS.3284 or ERR2221208.contigs.RAST.CDS.1276 or ERR2221208.contigs.RAST.CDS.1515 | -
FACOALAI15: fatty-acid--CoA ligase (ANTEISO15) | ATP + Coenzyme A + Fatty acid (Anteiso-C15:0) ⇌ fa4coa,Anteiso-C15:0 CoA Anteisopentadecanoyl-CoA + AMP + Diphosphate | cytosol | 6.2.1.3 | ERR2221208.contigs.RAST.CDS.1515 or ERR2221208.contigs.RAST.CDS.1276 or ERR2221208.contigs.RAST.CDS.1592 or ERR2221208.contigs.RAST.CDS.3284 or ERR2221208.contigs.RAST.CDS.2068 | -
FACOALAI17: fatty-acid--CoA ligase (ANTEISO17) | ATP + Coenzyme A + Fatty acid (Anteiso-C17:0) ⇌ fa12coa,Anteiso-C17:0 CoA Anteisoheptadecanoyl-CoA + AMP + Diphosphate | cytosol | 6.2.1.3 | ERR2221208.contigs.RAST.CDS.1515 or ERR2221208.contigs.RAST.CDS.1276 or ERR2221208.contigs.RAST.CDS.1592 or ERR2221208.contigs.RAST.CDS.3284 or ERR2221208.contigs.RAST.CDS.2068 | -
FACOALI14: fatty-acid--CoA ligase (ISO14) | ATP + Coenzyme A + Fatty acid (Iso-C14:0) ⇌ AMP + fa1coa,Iso-C14:0 CoA Isotetradecanoyl-CoA + Diphosphate | cytosol | 6.2.1.3 | ERR2221208.contigs.RAST.CDS.3284 or ERR2221208.contigs.RAST.CDS.1592 or ERR2221208.contigs.RAST.CDS.2068 or ERR2221208.contigs.RAST.CDS.1276 or ERR2221208.contigs.RAST.CDS.1515 | -
FACOALI15: fatty-acid--CoA ligase (ISO15) | ATP + Coenzyme A + Fatty acid (Iso-C15:0) ⇌ AMP + fa3coa,Iso-C15:0 CoA Isopentadecanoyl-CoA + Diphosphate | cytosol | 6.2.1.3 | ERR2221208.contigs.RAST.CDS.3284 or ERR2221208.contigs.RAST.CDS.1592 or ERR2221208.contigs.RAST.CDS.2068 or ERR2221208.contigs.RAST.CDS.1276 or ERR2221208.contigs.RAST.CDS.1515 | -
FACOALI16: fatty-acid--CoA ligase (ISO16) | ATP + Coenzyme A + Fatty acid (iso-C16:0) ⇌ AMP + fa6coa,Iso-C16:0 CoA Isohexadecanoyl-CoA + Diphosphate | cytosol | 6.2.1.3 | ERR2221208.contigs.RAST.CDS.1276 or ERR2221208.contigs.RAST.CDS.1515 or ERR2221208.contigs.RAST.CDS.3284 or ERR2221208.contigs.RAST.CDS.1592 or ERR2221208.contigs.RAST.CDS.2068 | -
FACOALI17: fatty-acid--CoA ligase (ISO17) | ATP + Coenzyme A + Fatty acid (Iso-C17:0) ⇌ AMP + fa11coa, Iso-C17:0 CoA Isoheptadecanoyl-CoA + Diphosphate | cytosol | 6.2.1.3 | ERR2221208.contigs.RAST.CDS.1592 or ERR2221208.contigs.RAST.CDS.3284 or ERR2221208.contigs.RAST.CDS.2068 or ERR2221208.contigs.RAST.CDS.1515 or ERR2221208.contigs.RAST.CDS.1276 | -

Genes: ERR2221208.contigs.RAST.CDS.3627, ERR2221208.contigs.RAST.CDS.405, ERR2221208.contigs.RAST.CDS.4225, ERR2221208.contigs.RAST.CDS.1467, ERR2221208.contigs.RAST.CDS.2068, ERR2221208.contigs.RAST.CDS.1592, ERR2221208.contigs.RAST.CDS.3284, ERR2221208.contigs.RAST.CDS.1276, ERR2221208.contigs.RAST.CDS.1515